RNA degradation - Methylophaga nitratireducenticrescens
KEGG pathway mej03018
Organism: Methylophaga nitratireducenticrescens (Prokaryotes > Bacteria > other Gammaproteobacteria > Methylophaga)
The steps and any description are KEGG's general ones. This genome's genes are matched to them by orthology.
Class: Genetic Information Processing > Folding, sorting and degradation

Genes:
Q7A_30: RNA pyrophosphohydrolase [K08311; EC 3.6.1.-]
Q7A_2979: ribonuclease E/G [K08300; EC 3.1.26.12]
Q7A_2920: ATP-dependent RNA helicase RhlB [K03732; EC 5.6.2.7]
Q7A_1522: phosphopyruvate hydratase [K01689; EC 4.2.1.11]
pnp (Q7A_1301): polyribonucleotide nucleotidyltransferase [K00962; EC 2.7.7.8]
rnr (Q7A_2580): ribonuclease R [K12573; EC 3.1.13.1]
Q7A_1033: ATP-dependent RNA helicase [K05592; EC 5.6.2.7]
recQ (Q7A_587): DNA helicase RecQ [K03654; EC 5.6.2.4]
rho (Q7A_2288): transcription termination factor Rho [K03628]
Q7A_2129: MBL fold metallo-hydrolase [K12574; EC 3.1.-.-]
Q7A_553: molecular chaperone DnaK [K04043]
groL (Q7A_18): molecular chaperone GroEL [K04077; EC 5.6.1.7]
Q7A_2286: RNA-binding protein Hfq [K03666]
ppk1 (Q7A_1920): RNA degradosome polyphosphate kinase [K00937; EC 2.7.4.1]
Q7A_2271: polynucleotide adenylyltransferase PcnB [K00970; EC 2.7.7.19]
